Regulation of TP53 Expression and Degradation

Organism: Canis familiaris
Source: Reactome R-CFA-6806003; GO: regulation of signal transduction by p53 class mediator (GO:1901796)

Inferred computationally, by protein orthology, from the curated human pathway; names of forms and residue numbers follow that pathway's proteins.

Evidence (PubMed): 21986495, 7878469, 23303139, 19250907, 17121812, 17499002, 12654245, 9529249, 11923872, 16213212, 8319905, 19293287, 15563468, 15103385, 21814038, 11883935

Part of: Regulation of TP53 Activity
Contains the pathways:
- Regulation of TP53 Expression
- Regulation of TP53 Degradation

Participating genes (sub-pathways included) (31): A0A8I3NUE4, A0A8I3PFZ3, ATM, CCNA1, CCNA2, CCNG1, CDK1, CDK2, CHEK2, DAXX, MAPKAP1, MDM2, MDM4, MLST8, MTOR, PDPK1, PHF20, PPP2CA, PPP2CB, PPP2R1A, PPP2R1B, PPP2R5C, PRR5, RICTOR, RNF34, RPS27A, SGK1, TP53, UBA52, USP2, USP7